L-serine biosynthesis in Bifidobacterium merycicum

Class: Amino-acid biosynthesis. Proteins placed by automatic annotation (unreviewed entries).

Sub-pathway: L-serine from 3-phospho-D-glycerate
Step 1 of 3: phosphoglycerate dehydrogenase (EC 1.1.1.95); 2-oxoglutarate reductase (EC 1.1.1.399). Genes: BMERY_1043 (A0A087BKI6)
  (2R)-3-phosphoglycerate + NAD(+) = 3-phosphooxypyruvate + NADH + H(+) [RHEA:12641]
  (R)-2-hydroxyglutarate + NAD(+) = 2-oxoglutarate + NADH + H(+) [RHEA:49612]
Step 2 of 3: phosphoserine transaminase (EC 2.6.1.52). Genes: BMERY_1347 (A0A087BJ02)
  O-phospho-L-serine + 2-oxoglutarate = 3-phosphooxypyruvate + L-glutamate [RHEA:14329]
  4-(phosphooxy)-L-threonine + 2-oxoglutarate = (R)-3-hydroxy-2-oxo-4-phosphooxybutanoate + L-glutamate [RHEA:16573]
Step 3 of 3: phosphoserine phosphatase (EC 3.1.3.3). Genes: BMERY_0998 (A0A087BKE1)
  O-phospho-D-serine + H2O = D-serine + phosphate [RHEA:24873]
  O-phospho-L-serine + H2O = L-serine + phosphate [RHEA:21208]
